A KEGG organism pathway
Organism: Agromyces aureus (Prokaryotes > Bacteria > Actinomycetota > Agromyces)
Derived from the reference map by orthology, which does not show that the pathway is active here.

## Genes
ATC03_01395: Ku protein [K10979]
ATC03_01400: ATP-dependent DNA ligase [K01971; EC 6.5.1.1]

The pathway described above: Non-homologous end-joining - Agromyces aureus
KEGG pathway agy03450
Class: Genetic Information Processing > Replication and repair
